Pathway: Homologous recombination - Halopiger xanaduensis
KEGG pathway hxa03440
Organism: Halopiger xanaduensis (Prokaryotes > Archaea > Methanobacteriota > Halopiger)
Genes are placed on KEGG's reference pathway by orthology. The organism may not use every step.
Class: Genetic Information Processing > Replication and repair

Homologous recombination (HR) is essential for the accurate repair of DNA double-strand breaks (DSBs), potentially lethal lesions. HR takes place in the late S-G2 phase of the cell cycle and involves the generation of a single-stranded region of DNA, followed by strand invasion, formation of a Holliday junction, DNA synthesis using the intact strand as a template, branch migration and resolution. It is investigated that RecA/Rad51 family proteins play a central role. The breast cancer susceptibility protein Brca2 and the RecQ helicase BLM (Bloom syndrome mutated) are tumor suppressors that maintain genome integrity, at least in part, through HR.

Genes:
* Halxa_1511: phosphoesterase RecJ domain protein [K07462; EC 3.1.-.-]
* Halxa_1783: nucleic acid binding OB-fold tRNA/helicase-type [K07466]
